Pathway: Propanoate metabolism - Candidatus Phytoplasma solani
KEGG pathway psol00640
Organism: Candidatus Phytoplasma solani (Prokaryotes > Bacteria > Mycoplasmatota > Phytoplasma)
The steps and any description are KEGG's general ones. This genome's genes are matched to them by orthology.
Only part of this genome's gene assignments is listed here.
Class: Metabolism > Carbohydrate metabolism

[Reactions]
- Propanoyl phosphate <=> Propanoyl-CoA. Propanoyl-CoA + Orthophosphate <=> Propanoyl phosphate + CoA (R00921, EC 2.3.1.8). Catalysed by putative phosphotransacetylase: pduL (S284_02810).
- Enzyme N6-(dihydrolipoyl)lysine => Enzyme N6-(lipoyl)lysine. Enzyme N6-(dihydrolipoyl)lysine + NAD+ <=> Enzyme N6-(lipoyl)lysine + NADH + H+ (R07618, EC 1.8.1.4). Catalysed by dihydrolipoyl dehydrogenase: lpd (S284_00510).
- Propanoate <=> Propanoyl phosphate. ATP + Propanoate <=> ADP + Propanoyl phosphate (R01353, EC 2.7.2.1). Catalysed by acetate kinase: ackA (S284_00930).
